EMBL GEMs Chitinophaga eiseniae DSM 22224: Cofactor and Prosthetic Group Biosynthesis
Organism: Chitinophaga eiseniae DSM 22224
115 reactions and 108 genes.
The model file names no subsystems; reactions are grouped by the subsystem or pathway that their identifiers have in BiGG, VMH, KEGG or MetaCyc, so a group may be only a fragment of its pathway.

1. 4-amino-4-deoxychorismate synthase, EC 2.6.1.85
   Chorismate + L-Glutamine → 4-amino-4-deoxychorismate + L-Glutamate  (cytosol)
   Genes: WP_078667176.1 and WP_078668901.1

2. 4-aminobenzoate synthase, EC 4.1.3.38
   4-amino-4-deoxychorismate → 4-Aminobenzoate + H+ + Pyruvate  (cytosol)
   Genes: WP_078668837.1 or WP_078671311.1

3. Dihydropteroate synthase, EC 2.5.1.15
   4-Aminobenzoate + 6-hydroxymethyl-dihydropterin pyrophosphate → Dihydropteroate + Diphosphate  (cytosol)
   Genes: WP_078672490.1

4. Dihydrofolate synthase, EC 6.3.2.17
   ATP + Dihydropteroate + L-Glutamate → ADP + 7,8-Dihydrofolate + H+ + Phosphate  (cytosol)
   Genes: WP_078670897.1

5. Dihydrofolate reductase, EC 1.5.1.3
   7,8-Dihydrofolate + H+ + NADPH ⇌ NADP+ + 5,6,7,8-Tetrahydrofolate  (cytosol)
   Genes: WP_078668036.1 or WP_078672084.1

6. 1-deoxy-D-xylulose 5-phosphate synthase, EC 2.2.1.7
   Glyceraldehyde 3-phosphate + H+ + Pyruvate → CO2 + 1-deoxy-D-xylulose 5-phosphate  (cytosol)
   Genes: WP_078669290.1

7. 1-deoxy-D-xylulose reductoisomerase, EC 1.1.1.267
   1-deoxy-D-xylulose 5-phosphate + H+ + NADPH → 2-C-methyl-D-erythritol 4-phosphate + NADP+  (cytosol)
   Genes: WP_078672046.1

8. 2-C-methyl-D-erythritol 4-phosphate cytidylyltransferase, EC 2.7.7.60
   2-C-methyl-D-erythritol 4-phosphate + CTP + H+ → 4-(cytidine 5'-diphospho)-2-C-methyl-D-erythritol + Diphosphate  (cytosol)
   Genes: WP_078666860.1

9. 4-(cytidine 5'-diphospho)-2-C-methyl-D-erythritol kinase, EC 2.7.1.148
   4-(cytidine 5'-diphospho)-2-C-methyl-D-erythritol + ATP → 2-phospho-4-(cytidine 5'-diphospho)-2-C-methyl-D-erythritol + ADP + H+  (cytosol)
   Genes: WP_078673349.1

10. 2-C-methyl-D-erythritol 2,4-cyclodiphosphate synthase, EC 4.6.1.12
   2-phospho-4-(cytidine 5'-diphospho)-2-C-methyl-D-erythritol → 2-C-methyl-D-erythritol 2,4-cyclodiphosphate + CMP  (cytosol)
   Genes: WP_078670104.1

11. Pyridoxine 5'-phosphate synthase
   1-deoxy-D-xylulose 5-phosphate + NAD+ + O-Phospho-4-hydroxy-L-threonine → CO2 + H+ + 2 H2O + NADH + Pyridoxine 5'-phosphate + Phosphate  (cytosol)
   Genes: WP_078670369.1 or (WP_078670369.1 and WP_078672033.1)

12. Pyridoxine 5'-phosphate oxidase, EC 1.4.3.5
   O2 + Pyridoxine 5'-phosphate → Hydrogen peroxide + Pyridoxal 5'-phosphate  (cytosol)
   Genes: WP_078669831.1 or WP_078671673.1

13. D-alanine transaminase
   D-Alanine + Pyridoxal 5'-phosphate → Pyridoxamine 5'-phosphate + Pyruvate  (cytosol)
   Genes: WP_078669120.1

14. Hypothetical enyme, EC 3.1.3.74
   H2O + Pyridoxamine 5'-phosphate → Phosphate + Pyridoxamine  (cytosol)
   Genes: WP_078670681.1

15. Pyridoxamine 5'-phosphate oxidase, EC 1.4.3.5
   H2O + O2 + Pyridoxamine 5'-phosphate → Hydrogen peroxide + Ammonium + Pyridoxal 5'-phosphate  (cytosol)
   Genes: WP_078669831.1 or WP_078671673.1

16. Alanine transaminase
   L-Alanine + Pyridoxal 5'-phosphate → Pyridoxamine 5'-phosphate + Pyruvate  (cytosol)
   Genes: WP_078669120.1

17. Pyridoxal 5-phosphate phosphatase, EC 3.1.3.74
   H2O + Pyridoxal 5'-phosphate → Phosphate + Pyridoxal  (cytosol)
   Genes: WP_078670681.1

18. Pyridoxal kinase, EC 2.7.1.35
   ATP + Pyridoxal → ADP + H+ + Pyridoxal 5'-phosphate  (cytosol)

19. Pyridoxine 5-phosphate phosphatase, EC 3.1.3.74
   H2O + Pyridoxine 5'-phosphate → Phosphate + Pyridoxine  (cytosol)
   Genes: WP_078670681.1

20. Thiazole phosphate synthesis
   ATP + Dehydroglycine + 1-deoxy-D-xylulose 5-phosphate + H+ + IscS with bound sulfur + NADPH → 4-Methyl-5-(2-phosphoethyl)-thiazole + AMP + CO2 + 2 H2O + IscS sulfur acceptor protein + NADP+ + Diphosphate  (cytosol)

21. Thiamine-phosphate diphosphorylase, EC 2.5.1.3
   2-Methyl-4-amino-5-hydroxymethylpyrimidine diphosphate + 4-Methyl-5-(2-phosphoethyl)-thiazole + H+ → Diphosphate + Thiamin monophosphate  (cytosol)
   Genes: WP_078669567.1

22. Thiamine-phosphate kinase, EC 2.7.4.16
   ATP + Thiamin monophosphate → ADP + Thiamine diphosphate  (cytosol)
   Genes: WP_078669952.1

23. ISC Cysteine desulfuration
   L-Cysteine + IscS sulfur acceptor protein → L-Alanine + IscS with bound sulfur  (cytosol)
   Genes: WP_078667200.1 or WP_078670307.1

24. Glutamyl-tRNA synthetase, EC 6.1.1.24
   ATP + L-Glutamate + TRNA (Glu) → AMP + L-Glutamyl-tRNA(Glu) + Diphosphate  (cytosol)
   Genes: WP_078669217.1 or WP_078670261.1

25. Glutamyl-tRNA reductase, EC 1.2.1.70
   L-Glutamyl-tRNA(Glu) + H+ + NADPH → L-Glutamate 1-semialdehyde + NADP+ + TRNA (Glu)  (cytosol)
   Genes: WP_078667340.1

26. Glutamate-1-semialdehyde aminotransferase, EC 5.4.3.8
   L-Glutamate 1-semialdehyde ⇌ 5-Amino-4-oxopentanoate  (cytosol)
   Genes: WP_078667334.1 or WP_078670807.1

27. Porphobilinogen synthase, EC 4.2.1.24
   2 5-Amino-4-oxopentanoate → H+ + 2 H2O + Porphobilinogen  (cytosol)
   Genes: WP_078668524.1

28. Hydroxymethylbilane synthase, EC 4.3.1.8
   H2O + 4 Porphobilinogen → Hydroxymethylbilane + 4 Ammonium  (cytosol)
   Genes: WP_078667339.1

29. Uroporphyrinogen-III synthase, EC 4.2.1.75
   Hydroxymethylbilane → H2O + Uroporphyrinogen III  (cytosol)
   Genes: WP_078667338.1 or WP_078671842.1

30. Uroporphyrinogen methyltransferase, EC 2.1.1.107
   2 S-Adenosyl-L-methionine + Uroporphyrinogen III → 2 S-Adenosyl-L-homocysteine + Dihydrosirohydrochlorin + H+  (cytosol)
   Genes: WP_078671180.1 or WP_078671842.1

31. Sirohydrochlorin dehydrogenase (NAD), EC 1.3.1.76
   Dihydrosirohydrochlorin + NAD+ → H+ + NADH + Sirohydrochlorin  (cytosol)
   Genes: WP_078671180.1 or WP_078671842.1

32. Sirohydrochlorin ferrochelatase, EC 4.99.1.4
   Fe2+ + Sirohydrochlorin → 3 H+ + Siroheme  (cytosol)
   Genes: WP_078671180.1 or WP_078671842.1

33. Uroporphyrinogen decarboxylase (uroporphyrinogen III), EC 4.1.1.37
   4 H+ + Uroporphyrinogen III → 4 CO2 + Coproporphyrinogen III  (cytosol)
   Genes: WP_078667337.1

34. Coproporphyrinogen oxidase (O2 required), EC 1.3.3.3
   Coproporphyrinogen III + 2 H+ + O2 → 2 CO2 + 2 H2O + Protoporphyrinogen IX  (cytosol)
   Genes: WP_078667336.1 or WP_078669404.1

35. Protoporphyrinogen oxidase (aerobic), EC 1.3.3.4
   1.5 O2 + Protoporphyrinogen IX → 3 H2O + Protoporphyrin  (cytosol)
   Genes: WP_078667354.1

36. Ferrochelatase, EC 4.99.1.1
   Fe2+ + Protoporphyrin → 2 H+ + Protoheme  (cytosol)
   Genes: WP_078667341.1

37. Oxygen Independent coproporphyrinogen-III oxidase, EC 1.3.99.22
   2 S-Adenosyl-L-methionine + Coproporphyrinogen III → 2 CO2 + 2 5'-Deoxyadenosine + 2 L-Methionine + Protoporphyrinogen IX  (cytosol)
   Genes: WP_078670334.1

38. 5'-deoxyadenosine nuclosidase
   5'-Deoxyadenosine + H2O → 5'-deoxyribose + Adenine  (cytosol)

39. O-Phospho-4-hydroxy-L-threonine:2-oxoglutarate aminotransferase, EC 2.6.1.52
   L-Glutamate + 2-Oxo-3-hydroxy-4-phosphobutanoate ⇌ 2-Oxoglutarate + O-Phospho-4-hydroxy-L-threonine  (cytosol)
   Genes: WP_078670081.1

40. 4-Hydroxy-L-threonine synthase, EC 4.2.3.1
   H2O + O-Phospho-4-hydroxy-L-threonine → 4-Hydroxy-L-threonine + Phosphate  (cytosol)
   Genes: WP_078670930.1

41. 4-Hydroxy-L-threonine kinase, EC 2.7.1
   4-Hydroxy-L-threonine + ATP → ADP + H+ + O-Phospho-4-hydroxy-L-threonine  (cytosol)
   Genes: WP_078670929.1

42. S-adenosylmethione:2-demethylmenaquinone methyltransferase
   2-Demethylmenaquinone 8 + S-Adenosyl-L-methionine → S-Adenosyl-L-homocysteine + H+ + Menaquinone 8  (cytosol)
   Genes: WP_078671196.1

43. 4-amino-2-methyl-5-phosphomethylpyrimidine synthetase
   5-amino-1-(5-phospho-D-ribosyl)imidazole + H2O → 4-Amino-2-methyl-5-phosphomethylpyrimidine + 2 Formate + 4 H+  (cytosol)
   Genes: WP_078669564.1

44. Phosphomethylpyrimidine kinase, EC 2.7.4.7
   4-Amino-2-methyl-5-phosphomethylpyrimidine + ATP → 2-Methyl-4-amino-5-hydroxymethylpyrimidine diphosphate + ADP  (cytosol)
   Genes: WP_078669566.1

45. 4-amino-2-methyl-5-phosphomethylpyrimidine synthetase
   5-amino-1-(5-phospho-D-ribosyl)imidazole + H2O + NAD+ → 4-Amino-2-methyl-5-phosphomethylpyrimidine + 2 Formate + 3 H+ + NADH  (cytosol)
   Genes: WP_078669564.1

46. Aspartate 1-decarboxylase, EC 4.1.1.15
   L-Aspartate + H+ → Beta-Alanine + CO2  (cytosol)
   Genes: WP_078670422.1 or WP_078672978.1

47. Pantothenate synthase, EC 6.3.2.1
   Beta-Alanine + ATP + (R)-Pantoate → AMP + H+ + (R)-Pantothenate + Diphosphate  (cytosol)
   Genes: WP_078672979.1

48. Pantothenate kinase, EC 2.7.1.33
   ATP + (R)-Pantothenate → D-4'-Phosphopantothenate + ADP + H+  (cytosol)
   Genes: WP_078672189.1

49. L-aspartate oxidase, EC 1.4.3.16
   L-Aspartate + O2 → H+ + Hydrogen peroxide + Iminoaspartate  (cytosol)
   Genes: WP_078670344.1

50. Quinolinate synthase, EC 2.5.1.72
   Dihydroxyacetone phosphate + Iminoaspartate → 2 H2O + Phosphate + Quinolinate  (cytosol)
   Genes: WP_078669683.1

51. Nicotinate-nucleotide diphosphorylase (carboxylating), EC 2.4.2.19
   2 H+ + 5-Phospho-alpha-D-ribose 1-diphosphate + Quinolinate → CO2 + Nicotinate D-ribonucleotide + Diphosphate  (cytosol)
   Genes: WP_078669391.1

52. Biotin synthase (ala-L producing)
   L-Cysteine + Dethiobiotin → L-Alanine + Biotin + 2 H+  (cytosol)
   Genes: WP_078671803.1

53. Biotin synthase, EC 2.8.1.6
   Dethiobiotin + 2 Sulfur ⇌ Biotin + Hydrogen sulfide  (cytosol)

54. Biotin synthase, EC 2.8.1.6
   S-Adenosyl-L-methionine + Dethiobiotin + Sulfur → Biotin + 5'-Deoxyadenosine + H+ + L-Methionine  (cytosol)
   Genes: WP_078671803.1

55. 3,4-Dihydroxy-2-butanone-4-phosphate synthase, EC 4.1.99.12
   D-Ribulose 5-phosphate → 3,4-dihydroxy-2-butanone 4-phosphate + Formate + H+  (cytosol)
   Genes: WP_078671321.1

56. Riboflavin synthase, EC 2.5.1.78
   4-(1-D-Ribitylamino)-5-aminouracil + 3,4-dihydroxy-2-butanone 4-phosphate → 6,7-Dimethyl-8-(1-D-ribityl)lumazine + 2 H2O + Phosphate  (cytosol)
   Genes: WP_078672502.1 or (WP_078667054.1 and WP_078672502.1)

57. Riboflavin synthase, EC 2.5.1.9
   2 6,7-Dimethyl-8-(1-D-ribityl)lumazine → 4-(1-D-Ribitylamino)-5-aminouracil + Riboflavin  (cytosol)
   Genes: WP_078667054.1 or WP_078672502.1 or (WP_078667054.1 and WP_078672502.1)

58. Riboflavin kinase, EC 2.7.1.26
   ATP + Riboflavin → ADP + FMN + H+  (cytosol)
   Genes: WP_078668522.1

59. FMN adenylyltransferase, EC 2.7.7.2
   ATP + FMN + H+ → FAD + Diphosphate  (cytosol)
   Genes: WP_078668522.1

60. FMN reductase, EC 1.5.1.42
   FMN + H+ + NADH → Reduced FMN + NAD+  (cytosol)
   Genes: WP_078671601.1

61. 1-hydroxy-2-methyl-2-(E)-butenyl 4-diphosphate reductase (dmpp), EC 1.17.1.2
   H+ + 1-hydroxy-2-methyl-2-(E)-butenyl 4-diphosphate + NADH → Dimethylallyl diphosphate + H2O + NAD+  (cytosol)
   Genes: WP_078671837.1

62. Dimethylallyltranstransferase, EC 2.5.1.1
   Dimethylallyl diphosphate + Isopentenyl diphosphate → Geranyl diphosphate + Diphosphate  (cytosol)
   Genes: WP_078668859.1 or WP_078672965.1

63. Geranyltranstransferase, EC 2.5.1.10
   Geranyl diphosphate + Isopentenyl diphosphate → Farnesyl diphosphate + Diphosphate  (cytosol)
   Genes: WP_078668859.1 or WP_078672965.1

64. Octaprenyl pyrophosphate synthase, EC 2.5.1.90
   Farnesyl diphosphate + 5 Isopentenyl diphosphate → All-trans-Octaprenyl diphosphate + 5 Diphosphate  (cytosol)
   Genes: WP_078668859.1

65. 1,4-dihydroxy-2-naphthoate octaprenyltransferase, EC 2.5.1.74
   1,4-Dihydroxy-2-naphthoate + H+ + All-trans-Octaprenyl diphosphate → 2-Demethylmenaquinol 8 + CO2 + Diphosphate  (cytosol)
   Genes: WP_078667250.1 and WP_078672218.1

66. S-adenosylmethione:2-demthylmenaquinole methyltransferase (menaquinone 8), EC 2.1.1.163
   2-Demethylmenaquinol 8 + S-Adenosyl-L-methionine → S-Adenosyl-L-homocysteine + H+ + Menaquinol 8  (cytosol)
   Genes: WP_078668931.1 or WP_078671196.1

67. Undecaprenyl diphosphate synthase, EC 2.5.1, 2.5.1.31, 2.5.1.
   Farnesyl diphosphate + 8 Isopentenyl diphosphate → 8 Diphosphate + Undecaprenyl diphosphate  (cytosol)
   Genes: WP_078669975.1

68. Isopentenyl-diphosphate D-isomerase, EC 5.3.3.2
   Isopentenyl diphosphate ⇌ Dimethylallyl diphosphate  (cytosol)
   Genes: WP_078668280.1

69. Erythrose 4-phosphate dehydrogenase, EC 1.2.1.72
   D-Erythrose 4-phosphate + H2O + NAD+ ⇌ 4-Phospho-D-erythronate + 2 H+ + NADH  (cytosol)
   Genes: WP_078667101.1

70. Erythronate 4-phosphate (4per) dehydrogenase, EC 1.1.1.290
   4-Phospho-D-erythronate + NAD+ ⇌ H+ + NADH + 2-Oxo-3-hydroxy-4-phosphobutanoate  (cytosol)
   Genes: WP_078672880.1

71. GDP diphosphokinase, EC 2.7.6.5
   ATP + GDP → AMP + H+ + Guanosine 3',5'-bis(diphosphate)  (cytosol)
   Genes: WP_078668904.1 or WP_078671897.1

72. Guanosine-3',5'-bis(diphosphate) 3'-diphosphatase, EC 3.1.7.2
   H2O + Guanosine 3',5'-bis(diphosphate) → GDP + Diphosphate  (cytosol)
   Genes: WP_078667815.1 or WP_078671897.1

73. Glutathione oxidoreductase, EC 1.8.1.7
   Oxidized glutathione + H+ + NADPH ⇌ 2 Reduced glutathione + NADP+  (cytosol)
   Genes: WP_078671346.1

74. Glutathione hydralase (periplasmic), EC 3.4.19, 3.4.19.13
   Reduced glutathione + H2O → Cys-Gly + L-Glutamate  (periplasm)
   Genes: WP_078671315.1 or WP_078672068.1

75. GTP cyclohydrolase I, EC 3.5.4.16
   GTP + H2O → 2-Amino-4-hydroxy-6-(erythro-1,2,3-trihydroxypropyl)dihydropteridine triphosphate + Formate + H+  (cytosol)
   Genes: WP_078668832.1

76. Dihydroneopterin triphosphate pyrophosphatase, EC 3.6.1.67
   2-Amino-4-hydroxy-6-(erythro-1,2,3-trihydroxypropyl)dihydropteridine triphosphate + H2O → Dihydroneopterin monophosphate + H+ + Diphosphate  (cytosol)
   Genes: WP_078667883.1 or WP_078669621.1 or WP_078669706.1 or WP_078670898.1 or WP_078671261.1

77. Dihydroneopterin monophosphate dephosphorylase, EC 3.6.1.-
   Dihydroneopterin monophosphate + H2O → Dihydroneopterin + Phosphate  (cytosol)
   Genes: WP_078669621.1 or WP_078669706.1 or WP_078671261.1

78. Dihydroneopterin aldolase reversible, EC 4.1.2.25
   Dihydroneopterin ⇌ 6-hydroxymethyl dihydropterin + Glycolaldehyde  (cytosol)
   Genes: WP_078667044.1 or WP_078667876.1

79. 6-hydroxymethyl-dihydropterin pyrophosphokinase, EC 2.7.6.3
   6-hydroxymethyl dihydropterin + ATP → 6-hydroxymethyl-dihydropterin pyrophosphate + AMP + H+  (cytosol)
   Genes: WP_078671372.1

80. GTP cyclohydrolase II (25drapp), EC 3.5.4.25
   GTP + 3 H2O → 2,5-Diamino-6-(ribosylamino)-4-(3H)-pyrimidinone 5'-phosphate + Formate + 2 H+ + Diphosphate  (cytosol)
   Genes: WP_078671321.1

81. Diaminohydroxyphosphoribosylaminopryrimidine deaminase (25drapp), EC 3.5.4.26
   2,5-Diamino-6-(ribosylamino)-4-(3H)-pyrimidinone 5'-phosphate + H+ + H2O → 5-Amino-6-(5'-phosphoribosylamino)uracil + Ammonium  (cytosol)
   Genes: WP_078667355.1

82. 5-amino-6-(5-phosphoribosylamino)uracil reductase, EC 1.1.1.193
   5-Amino-6-(5'-phosphoribosylamino)uracil + H+ + NADPH → 5-Amino-6-(5'-phosphoribitylamino)uracil + NADP+  (cytosol)
   Genes: WP_078667355.1

83. Pyrimidine phosphatase, EC 3.1.3.-
   5-Amino-6-(5'-phosphoribitylamino)uracil + H2O → 4-(1-D-Ribitylamino)-5-aminouracil + Phosphate  (cytosol)

84. GTP diphosphokinase, EC 2.7.6.5
   ATP + GTP → AMP + Guanosine 3'-diphosphate 5'-triphosphate + H+  (cytosol)
   Genes: WP_078668904.1

85. Guanosine 3'-diphosphate 5'-triphosphate 3'-diphosphatase, EC 3.1.7.2
   Guanosine 3'-diphosphate 5'-triphosphate + H2O → GTP + Diphosphate  (cytosol)
   Genes: WP_078667815.1 or WP_078671897.1

86. Hydroxymethylpyrimidine kinase (ATP), EC 2.7.1.49
   4-Amino-5-hydroxymethyl-2-methylpyrimidine + ATP → 4-Amino-2-methyl-5-phosphomethylpyrimidine + ADP + H+  (cytosol)
   Genes: WP_078669566.1

87. Isochorismate synthase, EC 5.4.4.2
   Chorismate ⇌ Isochorismate  (cytosol)

88. Isochorismatase, EC 3.3.2.1
   H2O + Isochorismate → 2,3-Dihydro-2,3-dihydroxybenzoate + Pyruvate  (cytosol)

89. 2,3-dihydro-2,3-dihydroxybenzoate dehydrogenase, EC 1.3.1.28
   2,3-Dihydro-2,3-dihydroxybenzoate + NAD+ ⇌ 2,3-Dihydroxybenzoate + H+ + NADH  (cytosol)
   Genes: WP_078670968.1

90. 2,3-dihydroxybenzoate adenylate synthase, EC 2.7.7.58
   2,3-Dihydroxybenzoate + ATP → (2,3-Dihydroxybenzoyl)adenylate + Diphosphate  (cytosol)

91. Enterochelin synthase
   3 (2,3-Dihydroxybenzoyl)adenylate + 3 L-seryl-AMP → 6 AMP + Enterochelin + 6 H+  (cytosol)

92. 1-hydroxy-2-methyl-2-(E)-butenyl 4-diphosphate reductase (ipdp), EC 1.17.1.2
   H+ + 1-hydroxy-2-methyl-2-(E)-butenyl 4-diphosphate + NADH → H2O + Isopentenyl diphosphate + NAD+  (cytosol)
   Genes: WP_078671837.1

93. Lipoyl(octanoyl) transferase
   H+ + Octanoyl-ACP (n-C8:0ACP) → Acyl carrier protein + Octanoate (protein bound)  (cytosol)
   Genes: WP_078667258.1

94. Lipoate synthase
   [4Fe-4S] iron-sulfur cluster + 2 S-Adenosyl-L-methionine + H+ + NAD+ + Octanoate (protein bound) → [2Fe-2S] iron-sulfur cluster + 2 5'-Deoxyadenosine + 2 Fe2+ + Lipoate (protein bound) + 2 L-Methionine + NADH  (cytosol)
   Genes: WP_078671940.1

95. Biotin synthase
   [2Fe-2S] iron-sulfur cluster + S-Adenosyl-L-methionine + Dethiobiotin → [2Fe-1S] desulfurated iron-sulfur cluster + Biotin + 5'-Deoxyadenosine + H+ + L-Methionine  (cytosol)
   Genes: WP_078671803.1

96. SUF [2Fe-2S] regeneration
   [2Fe-1S] desulfurated iron-sulfur cluster + ATP + H2O + SufBCD scaffold complex + SufSE with bound sulfur → ADP + 5 H+ + Phosphate + SufBCD with bound [2Fe-2S] cluster + SufSE sulfur acceptor complex  (cytosol)
   Genes: WP_078670615.1 and WP_078670616.1 and WP_078670617.1 and WP_078670618.1 and WP_078670619.1

97. SUF [2Fe-2S] Synthesis II
   ATP + FADH2 + 2 Fe2+ + H2O + SufBCD with bound [2Fe-2S] cluster + 2 SufSE with bound sulfur → ADP + FAD + 7 H+ + Phosphate + SufBCD with two bound [2Fe-2S] clusters + 2 SufSE sulfur acceptor complex  (cytosol)

98. SUF [4Fe-4S] Reduction
   FADH2 + 2 H+ + SufBCD with two bound [2Fe-2S] clusters → FAD + SufBCD with bound [4Fe-4S] cluster  (cytosol)
   Genes: WP_078670615.1 and WP_078670616.1 and WP_078670617.1

99. SUF [4Fe-4S] Transfer
   4 H+ + SufBCD with bound [4Fe-4S] cluster → [4Fe-4S] iron-sulfur cluster + SufBCD scaffold complex  (cytosol)

100. Iron-sulfur cluster damage (peroxide, spontaneous)
   2 [4Fe-4S] iron-sulfur cluster + 2 H+ + Hydrogen peroxide → 2 [3Fe-4S] damaged iron-sulfur cluster + 2 Fe3+ + 2 H2O  (cytosol)
   Genes: none (spontaneous)

101. Iron-sulfur cluster repair
   [3Fe-4S] damaged iron-sulfur cluster + Fe2+ → [4Fe-4S] iron-sulfur cluster  (cytosol)
   Genes: WP_078672235.1

102. SUF Cysteine desulfuration
   L-Cysteine + SufSE sulfur acceptor complex → L-Alanine + SufSE with bound sulfur  (cytosol)
   Genes: WP_078670618.1 and WP_078670619.1

103. 3-methyl-2-oxobutanoate hydroxymethyltransferase, EC 2.1.2.11
   3-Methyl-2-oxobutanoate + H2O + 5,10-Methylenetetrahydrofolate → 2-Dehydropantoate + 5,6,7,8-Tetrahydrofolate  (cytosol)
   Genes: WP_078672974.1

104. 2-dehydropantoate 2-reductase, EC 1.1.1.169
   2-Dehydropantoate + H+ + NADPH → NADP+ + (R)-Pantoate  (cytosol)

105. NAD diphosphatase, EC 3.6.1.9
   H2O + NAD+ → AMP + 2 H+ + NMN  (cytosol)
   Genes: WP_078669989.1

106. Nicotinamide-nucleotide adenylyltransferase, EC 2.7.7.18
   ATP + H+ + NMN → NAD+ + Diphosphate  (cytosol)
   Genes: WP_078669662.1 or WP_078669723.1

107. NAD kinase, EC 2.7.1.23
   ATP + NAD+ → ADP + H+ + NADP+  (cytosol)
   Genes: WP_078669973.1

108. NAD synthase (nh3), EC 6.3.1.5
   ATP + Deamino-NAD+ + Ammonium → AMP + H+ + NAD+ + Diphosphate  (cytosol)
   Genes: WP_078669195.1

109. Nicotinamidase, EC 3.5.1.19
   H2O + Nicotinamide → Nicotinate + Ammonium  (cytosol)
   Genes: WP_078670295.1

110. Phosphopantothenoylcysteine decarboxylase, EC 4.1.1.36
   N-((R)-4-Phosphopantothenoyl)-L-cysteine + H+ → CO2 + Pantetheine 4'-phosphate  (cytosol)
   Genes: WP_078670275.1

111. Pantetheine-phosphate adenylyltransferase, EC 2.7.7.3
   ATP + H+ + Pantetheine 4'-phosphate → Dephospho-CoA + Diphosphate  (cytosol)
   Genes: WP_078667881.1

112. Dephospho-CoA kinase, EC 2.7.1.24
   ATP + Dephospho-CoA → ADP + CoA + H+  (cytosol)
   Genes: WP_078667861.1 or WP_078672248.1

113. Ribosylnicotinamide kinase, EC 2.7.1.22
   ATP + N Ribosylnicotinamide C11H15N2O5 → ADP + H+ + NMN  (cytosol)
   Genes: WP_078668509.1

114. (L-seryl)adenylate synthase
   ATP + H+ + L-Serine ⇌ Diphosphate + L-seryl-AMP  (cytosol)
   Genes: WP_078673069.1 or WP_078673411.1

115. Tyrosine lyase, EC 4.1.99.19
   S-Adenosyl-L-methionine + NADPH + L-Tyrosine → P-Cresol + 5'-Deoxyadenosine + Dehydroglycine + H+ + L-Methionine + NADP+  (cytosol)
   Genes: WP_078669568.1